Histidine metabolism - Candidatus Planktophila sulfonica
KEGG pathway psuf00340
Organism: Candidatus Planktophila sulfonica (Prokaryotes > Bacteria > Actinomycetota > Planktophila)
Derived from the reference map by orthology, which does not show that the pathway is active here.
Class: Metabolism > Amino acid metabolism

## Histidine biosynthesis, PRPP => histidine (module M00026, complete in this genome)
Step 1: 5-Phospho-alpha-D-ribose 1-diphosphate <=> 1-(5-Phospho-D-ribosyl)-ATP. 1-(5-Phospho-D-ribosyl)-ATP + Diphosphate <=> ATP + 5-Phospho-alpha-D-ribose 1-diphosphate (R01071, EC 2.4.2.17). Catalysed by ATP phosphoribosyltransferase: A1sIA56_03405.
Step 2: 1-(5-Phospho-D-ribosyl)-ATP => Phosphoribosyl-AMP. 1-(5-Phospho-D-ribosyl)-ATP + H2O <=> Phosphoribosyl-AMP + Diphosphate (R04035, EC 3.6.1.31). Catalysed by phosphoribosyl-ATP pyrophosphohydrolase: A1sIA56_03410.
Step 3: Phosphoribosyl-AMP => 5-(5-Phospho-D-ribosylaminoformimino)-1-(5-phosphoribosyl)-imidazole-4-carboxamide. Phosphoribosyl-AMP + H2O <=> 5-(5-Phospho-D-ribosylaminoformimino)-1-(5-phosphoribosyl)-imidazole-4-carboxamide (R04037, EC 3.5.4.19). Catalysed by phosphoribosyl-AMP cyclohydrolase: A1sIA56_02810.
Step 4: 5-(5-Phospho-D-ribosylaminoformimino)-1-(5-phosphoribosyl)-imidazole-4-carboxamide <=> N-(5'-Phospho-D-1'-ribulosylformimino)-5-amino-1-(5''-phospho-D-ribosyl)-4-imidazolecarboxamide (R04640, EC 5.3.1.16). Catalysed by phosphoribosyl isomerase A: A1sIA56_02800.
Step 5: N-(5'-Phospho-D-1'-ribulosylformimino)-5-amino-1-(5''-phospho-D-ribosyl)-4-imidazolecarboxamide => D-erythro-1-(Imidazol-4-yl)glycerol 3-phosphate. N-(5'-Phospho-D-1'-ribulosylformimino)-5-amino-1-(5''-phospho-D-ribosyl)-4-imidazolecarboxamide + L-Glutamine <=> D-erythro-1-(Imidazol-4-yl)glycerol 3-phosphate + 1-(5'-Phosphoribosyl)-5-amino-4-imidazolecarboxamide + L-Glutamate (R04558, EC 4.3.2.10). Catalysed by imidazole glycerol-phosphate synthase subunit HisF: A1sIA56_00130, A1sIA56_02805; imidazole glycerol-phosphate synthase subunit HisH: A1sIA56_00135, A1sIA56_02795.
Step 6: D-erythro-1-(Imidazol-4-yl)glycerol 3-phosphate => 3-(Imidazol-4-yl)-2-oxopropyl phosphate. D-erythro-1-(Imidazol-4-yl)glycerol 3-phosphate <=> 3-(Imidazol-4-yl)-2-oxopropyl phosphate + H2O (R03457, EC 4.2.1.19). Catalysed by imidazoleglycerol-phosphate dehydratase: A1sIA56_02790.
Step 7: 3-(Imidazol-4-yl)-2-oxopropyl phosphate <=> L-Histidinol phosphate. L-Histidinol phosphate + 2-Oxoglutarate <=> 3-(Imidazol-4-yl)-2-oxopropyl phosphate + L-Glutamate (R03243, EC 2.6.1.9). Catalysed by histidinol-phosphate aminotransferase: A1sIA56_02785.
Step 8: L-Histidinol phosphate => L-Histidinol. L-Histidinol phosphate + H2O <=> L-Histidinol + Orthophosphate (R03013, EC 3.1.3.15). Catalysed by histidinol-phosphatase: A1sIA56_00905.
Step 9: L-Histidinol => L-Histidinal. L-Histidinol + NAD+ <=> L-Histidinal + NADH + H+ (R03012, EC 1.1.1.23). Catalysed by histidinol dehydrogenase: A1sIA56_02780.
Step 10: L-Histidinal => L-Histidine. L-Histidinal + H2O + NAD+ <=> L-Histidine + NADH + H+ (R01163, EC 1.1.1.23). Catalysed by histidinol dehydrogenase: A1sIA56_02780.

## Histidine degradation, histidine => N-formiminoglutamate => glutamate (module M00045, complete in this genome)
Step 1: L-Histidine => Urocanate. L-Histidine <=> Urocanate + Ammonia (R01168, EC 4.3.1.3). Catalysed by histidine ammonia-lyase: A1sIA56_03765.
Step 2: Urocanate => 4-Imidazolone-5-propanoate. 4-Imidazolone-5-propanoate <=> Urocanate + H2O (R02914, EC 4.2.1.49). Catalysed by urocanate hydratase: A1sIA56_03755.
Step 3: 4-Imidazolone-5-propanoate => N-Formimino-L-glutamate. 4-Imidazolone-5-propanoate + H2O <=> N-Formimino-L-glutamate (R02288, EC 3.5.2.7). Catalysed by imidazolonepropionase: A1sIA56_03760.
Step 4: N-Formimino-L-glutamate => N-Formyl-L-glutamate. Reaction R02286. No gene is listed for this step.
Step 5: N-Formyl-L-glutamate => L-Glutamate. Reaction R00525. No gene is listed for this step.
- Alternative to steps 4-5: N-Formimino-L-glutamate => L-Glutamate. N-Formimino-L-glutamate + H2O <=> L-Glutamate + Formamide (R02285, EC 3.5.3.8). Catalysed by formiminoglutamase: A1sIA56_03750.

## Modules complete in this genome
- Histidine biosynthesis, PRPP => histidine (M00026)
- Histidine degradation, histidine => N-formiminoglutamate => glutamate (M00045)
